Organism: Candidatus Nitrosotenuis cloacae SAT1, genome GCF_000955905.1 (Nitrososphaerota); 17 of 33 orthologous groups of one pathway present.

- RplA, Ribosomal protein L1 (COG0081): SU86_RS07175 (WP_048188543.1, 218 aa)
- RplB, Ribosomal protein L2 (COG0090): SU86_RS00560 (WP_048186811.1, 243 aa)
- RplC, Ribosomal protein L3 (COG0087): SU86_RS05215 (WP_048187953.1, 330 aa)
- RplD, Ribosomal protein L4 (COG0088): SU86_RS05210 (WP_048187952.1, 269 aa)
- RplE, Ribosomal protein L5 (COG0094): SU86_RS05155 (WP_048189240.1, 172 aa)
- RplF, Ribosomal protein L6P/L9E (COG0097): SU86_RS05140 (WP_048187926.1, 185 aa)
- RplJ, Ribosomal protein L10 (COG0244): SU86_RS07180 (WP_048188544.1, 288 aa)
- RplK, Ribosomal protein L11 (COG0080): SU86_RS07165 (WP_048188542.1, 160 aa)
- RplM, Ribosomal protein L13 (COG0102): SU86_RS06960 (WP_048188508.1, 146 aa)
- RplN, Ribosomal protein L14 (COG0093): SU86_RS05170 (WP_048187934.1, 145 aa)
- RplO, Ribosomal protein L15 (COG0200): SU86_RS07080 (WP_048188529.1, 140 aa)
- RplP, Ribosomal protein L16/L10AE (COG0197): SU86_RS06800 (WP_048188462.1, 166 aa)
- RplR, Ribosomal protein L18 (COG0256): SU86_RS07095 (WP_048188531.1, 160 aa)
- RplV, Ribosomal protein L22 (COG0091): SU86_RS05195 (WP_048187943.1, 152 aa)
- RplW, Ribosomal protein L23 (COG0089): SU86_RS05205 (WP_048187950.1, 88 aa)
- RplX, Ribosomal protein L24 (COG0198): SU86_RS05165 (WP_048187932.1, 164 aa)
- RpmD, Ribosomal protein L30/L7E (COG1841): SU86_RS07085 (WP_048188530.1, 155 aa)
Not found in this genome: RplI (COG0359), RplL (COG0222), RplQ (COG0203), RplS (COG0335), RplT (COG0292), RplU (COG0261), RplY (COG1825), RpmA (COG0211), RpmB (COG0227), RpmC (COG0255), RpmE (COG0254), RpmF (COG0333), RpmG (COG0267), RpmH (COG0230), RpmI (COG0291), RpmJ (COG0257)

Pathway or system: Ribosome 50S subunit.
